Organism: Eragrostis tef
Source: PlantRegMap
Method: promoter scan with the factor's binding motif, no further support

Genes with the motif in their promoter (601):
augustus_masked-C8472337-abinit-gene-0.1 augustus_masked-C8482897-abinit-gene-0.0 augustus_masked-scaffold10559-abinit-gene-0.1 augustus_masked-scaffold10638-abinit-gene-0.1 augustus_masked-scaffold1080-abinit-gene-0.2 augustus_masked-scaffold1153-abinit-gene-1.0 augustus_masked-scaffold11546-abinit-gene-0.1 augustus_masked-scaffold1155-abinit-gene-1.8 augustus_masked-scaffold1178-abinit-gene-0.1 augustus_masked-scaffold11828-abinit-gene-0.8 augustus_masked-scaffold13972-abinit-gene-0.1 augustus_masked-scaffold1419-abinit-gene-0.10 augustus_masked-scaffold14432-abinit-gene-0.1 augustus_masked-scaffold1523-abinit-gene-3.1 augustus_masked-scaffold1700-abinit-gene-0.1 augustus_masked-scaffold1732-abinit-gene-1.4 augustus_masked-scaffold1795-abinit-gene-2.8 augustus_masked-scaffold18-abinit-gene-0.6 augustus_masked-scaffold2042-abinit-gene-3.6 augustus_masked-scaffold2155-abinit-gene-1.6 augustus_masked-scaffold2161-abinit-gene-0.8 augustus_masked-scaffold2509-abinit-gene-0.10 augustus_masked-scaffold2509-abinit-gene-1.6 augustus_masked-scaffold2806-abinit-gene-0.11 augustus_masked-scaffold2972-abinit-gene-1.11
augustus_masked-scaffold3308-abinit-gene-0.13 augustus_masked-scaffold3443-abinit-gene-0.4 augustus_masked-scaffold3634-abinit-gene-0.7 augustus_masked-scaffold3780-abinit-gene-1.8 augustus_masked-scaffold380-abinit-gene-2.15 augustus_masked-scaffold3846-abinit-gene-0.0 augustus_masked-scaffold3880-abinit-gene-0.10 augustus_masked-scaffold3997-abinit-gene-1.5 augustus_masked-scaffold4106-abinit-gene-1.15 augustus_masked-scaffold4766-abinit-gene-0.7 augustus_masked-scaffold4806-abinit-gene-0.6 augustus_masked-scaffold4838-abinit-gene-0.1 augustus_masked-scaffold4978-abinit-gene-0.5 augustus_masked-scaffold502-abinit-gene-0.9 augustus_masked-scaffold5020-abinit-gene-2.8 augustus_masked-scaffold5159-abinit-gene-0.3 augustus_masked-scaffold5358-abinit-gene-0.3 augustus_masked-scaffold5492-abinit-gene-0.0 augustus_masked-scaffold5530-abinit-gene-1.0 augustus_masked-scaffold6267-abinit-gene-0.5 augustus_masked-scaffold6382-abinit-gene-0.0 augustus_masked-scaffold6914-abinit-gene-0.0 augustus_masked-scaffold6953-abinit-gene-0.3 augustus_masked-scaffold7265-abinit-gene-0.2 augustus_masked-scaffold7880-abinit-gene-1.3
augustus_masked-scaffold789-abinit-gene-1.3 augustus_masked-scaffold8589-abinit-gene-0.2 augustus_masked-scaffold942-abinit-gene-1.8 augustus_masked-scaffold9447-abinit-gene-0.1 augustus_masked-scaffold9972-abinit-gene-0.8 maker-scaffold1001-augustus-gene-0.32 maker-scaffold10010-augustus-gene-0.12 maker-scaffold10075-augustus-gene-0.13 maker-scaffold101-snap-gene-0.29 maker-scaffold1013-snap-gene-0.30 maker-scaffold10208-snap-gene-0.45 maker-scaffold10211-augustus-gene-0.2 maker-scaffold10297-augustus-gene-0.27 maker-scaffold103-snap-gene-1.24 maker-scaffold10356-snap-gene-0.5 maker-scaffold10372-snap-gene-0.23 maker-scaffold1039-snap-gene-1.54 maker-scaffold1044-augustus-gene-0.32 maker-scaffold10471-snap-gene-0.28 maker-scaffold105-snap-gene-0.36 maker-scaffold1052-augustus-gene-1.42 maker-scaffold10598-augustus-gene-0.33 maker-scaffold10617-snap-gene-0.32 maker-scaffold1062-augustus-gene-4.25 maker-scaffold1064-augustus-gene-0.33
maker-scaffold10799-snap-gene-0.16 maker-scaffold10974-snap-gene-0.31 maker-scaffold1101-snap-gene-0.32 maker-scaffold11027-snap-gene-0.5 maker-scaffold1104-augustus-gene-0.35 maker-scaffold11060-augustus-gene-0.34 maker-scaffold111-snap-gene-0.32 maker-scaffold1118-augustus-gene-0.36 maker-scaffold1127-snap-gene-0.41 maker-scaffold1147-augustus-gene-0.19 maker-scaffold1156-snap-gene-0.43 maker-scaffold11652-augustus-gene-0.10 maker-scaffold11803-augustus-gene-0.17 maker-scaffold11828-augustus-gene-0.25 maker-scaffold11828-augustus-gene-0.26 maker-scaffold11835-augustus-gene-0.31 maker-scaffold11946-snap-gene-0.28 maker-scaffold12-augustus-gene-0.47 maker-scaffold12047-augustus-gene-1.11 maker-scaffold1229-augustus-gene-0.30 maker-scaffold1229-snap-gene-0.33 maker-scaffold12359-augustus-gene-0.7 maker-scaffold12440-snap-gene-0.13 maker-scaffold126-augustus-gene-0.27 maker-scaffold1268-snap-gene-0.18
maker-scaffold1274-augustus-gene-0.33 maker-scaffold1280-snap-gene-1.44 maker-scaffold12839-snap-gene-0.0 maker-scaffold1289-snap-gene-0.8 maker-scaffold1297-augustus-gene-0.43 maker-scaffold12999-snap-gene-0.23 maker-scaffold1314-augustus-gene-4.45 maker-scaffold13262-augustus-gene-0.10 maker-scaffold1334-snap-gene-0.52 maker-scaffold1355-snap-gene-0.44 maker-scaffold1375-snap-gene-0.18 maker-scaffold13848-augustus-gene-0.9 maker-scaffold1405-augustus-gene-0.24 maker-scaffold1407-snap-gene-3.12 maker-scaffold1433-augustus-gene-1.44 maker-scaffold1438-snap-gene-2.33 maker-scaffold1459-augustus-gene-0.39 maker-scaffold1468-augustus-gene-0.38 maker-scaffold1468-snap-gene-0.46 maker-scaffold1468-snap-gene-1.38 maker-scaffold1471-snap-gene-0.29 maker-scaffold1477-snap-gene-0.32 maker-scaffold1479-snap-gene-0.42 maker-scaffold14931-snap-gene-0.22 maker-scaffold1506-augustus-gene-1.8
maker-scaffold15061-augustus-gene-0.18 maker-scaffold1511-augustus-gene-0.35 maker-scaffold15225-snap-gene-0.1 maker-scaffold1523-augustus-gene-1.44 maker-scaffold15326-snap-gene-0.23 maker-scaffold1536-snap-gene-2.46 maker-scaffold1536-snap-gene-2.53 maker-scaffold1542-snap-gene-0.27 maker-scaffold15597-augustus-gene-0.13 maker-scaffold1561-augustus-gene-0.31 maker-scaffold1561-snap-gene-0.41 maker-scaffold15754-augustus-gene-0.16 maker-scaffold159-augustus-gene-0.27 maker-scaffold1604-augustus-gene-2.20 maker-scaffold1614-snap-gene-2.23 maker-scaffold1649-augustus-gene-1.43 maker-scaffold16675-snap-gene-0.20 maker-scaffold1675-augustus-gene-1.14 maker-scaffold1697-snap-gene-1.40 maker-scaffold17-augustus-gene-1.44 maker-scaffold1720-snap-gene-0.37 maker-scaffold1758-augustus-gene-4.17 maker-scaffold1788-snap-gene-0.18 maker-scaffold181-snap-gene-0.29 maker-scaffold1810-augustus-gene-0.14
maker-scaffold1849-snap-gene-0.42 maker-scaffold1860-augustus-gene-0.34 maker-scaffold1860-snap-gene-0.41 maker-scaffold1866-snap-gene-0.36 maker-scaffold1886-snap-gene-1.54 maker-scaffold1889-snap-gene-0.51 maker-scaffold19-snap-gene-1.23 maker-scaffold1906-snap-gene-2.49 maker-scaffold19279-snap-gene-0.16 maker-scaffold1931-augustus-gene-0.41 maker-scaffold1935-augustus-gene-0.40 maker-scaffold1940-augustus-gene-1.16 maker-scaffold19412-augustus-gene-0.2 maker-scaffold19749-snap-gene-0.3 maker-scaffold1976-augustus-gene-1.28 maker-scaffold1976-augustus-gene-1.30 maker-scaffold1995-snap-gene-0.36 maker-scaffold202-snap-gene-1.37 maker-scaffold2037-snap-gene-3.26 maker-scaffold2045-augustus-gene-0.38 maker-scaffold2045-snap-gene-0.47 maker-scaffold2053-snap-gene-0.37 maker-scaffold2055-snap-gene-0.40 maker-scaffold2070-snap-gene-0.48 maker-scaffold2074-snap-gene-0.33
maker-scaffold2090-augustus-gene-0.12 maker-scaffold2092-augustus-gene-0.29 maker-scaffold210-augustus-gene-0.31 maker-scaffold2112-augustus-gene-0.33 maker-scaffold2112-augustus-gene-1.33 maker-scaffold214-augustus-gene-1.35 maker-scaffold214-augustus-gene-1.38 maker-scaffold2169-snap-gene-1.32 maker-scaffold2177-snap-gene-0.24 maker-scaffold2194-snap-gene-2.12 maker-scaffold2236-augustus-gene-0.29 maker-scaffold2239-snap-gene-0.15 maker-scaffold2251-snap-gene-0.28 maker-scaffold2270-augustus-gene-0.27 maker-scaffold2274-snap-gene-1.23 maker-scaffold2307-snap-gene-0.31 maker-scaffold2319-augustus-gene-0.26 maker-scaffold2326-augustus-gene-1.45 maker-scaffold2326-snap-gene-1.63 maker-scaffold2340-snap-gene-1.36 maker-scaffold2380-augustus-gene-3.22 maker-scaffold2380-augustus-gene-3.24 maker-scaffold2380-snap-gene-0.43 maker-scaffold2411-snap-gene-0.14 maker-scaffold2418-augustus-gene-0.31
maker-scaffold2428-augustus-gene-0.33 maker-scaffold243-augustus-gene-0.31 maker-scaffold2455-snap-gene-0.15 maker-scaffold2457-snap-gene-0.16 maker-scaffold2483-augustus-gene-0.39 maker-scaffold2509-augustus-gene-1.38 maker-scaffold253-augustus-gene-1.33 maker-scaffold253-augustus-gene-1.34 maker-scaffold2533-augustus-gene-1.33 maker-scaffold254-augustus-gene-0.24 maker-scaffold2556-snap-gene-0.14 maker-scaffold2557-snap-gene-0.28 maker-scaffold2561-snap-gene-0.38 maker-scaffold2563-augustus-gene-1.17 maker-scaffold2574-snap-gene-0.12 maker-scaffold2585-augustus-gene-1.29 maker-scaffold2585-snap-gene-1.38 maker-scaffold2600-snap-gene-0.39 maker-scaffold2607-augustus-gene-0.18 maker-scaffold2616-snap-gene-1.38 maker-scaffold2617-augustus-gene-0.51 maker-scaffold2626-augustus-gene-0.48 maker-scaffold2636-snap-gene-0.34 maker-scaffold2662-augustus-gene-3.10 maker-scaffold2670-augustus-gene-0.21
maker-scaffold2678-snap-gene-2.34 maker-scaffold2680-augustus-gene-0.39 maker-scaffold2682-snap-gene-0.26 maker-scaffold2698-augustus-gene-0.29 maker-scaffold27-augustus-gene-0.26 maker-scaffold2700-augustus-gene-0.22 maker-scaffold2718-snap-gene-0.40 maker-scaffold2724-snap-gene-0.49 maker-scaffold2728-augustus-gene-0.15 maker-scaffold2730-snap-gene-0.36 maker-scaffold2737-snap-gene-1.49 maker-scaffold2787-augustus-gene-1.38 maker-scaffold2788-augustus-gene-3.43 maker-scaffold2793-augustus-gene-0.25 maker-scaffold2802-augustus-gene-0.21 maker-scaffold2804-snap-gene-1.25 maker-scaffold2806-augustus-gene-0.41 maker-scaffold2811-snap-gene-1.18 maker-scaffold282-snap-gene-1.46 maker-scaffold2828-snap-gene-1.19 maker-scaffold284-augustus-gene-0.28 maker-scaffold2848-augustus-gene-0.27 maker-scaffold2890-augustus-gene-1.36 maker-scaffold2895-augustus-gene-0.24 maker-scaffold2900-snap-gene-0.42
maker-scaffold2903-snap-gene-1.23 maker-scaffold2904-snap-gene-0.48 maker-scaffold292-snap-gene-0.47 maker-scaffold2922-augustus-gene-0.41 maker-scaffold2930-augustus-gene-1.40 maker-scaffold2940-snap-gene-1.19 maker-scaffold2957-augustus-gene-1.17 maker-scaffold2964-snap-gene-1.48 maker-scaffold2975-augustus-gene-0.22 maker-scaffold2975-augustus-gene-1.36 maker-scaffold2975-snap-gene-1.39 maker-scaffold3006-augustus-gene-0.18 maker-scaffold3010-snap-gene-0.36 maker-scaffold304-augustus-gene-1.33 maker-scaffold3078-augustus-gene-2.29 maker-scaffold3092-augustus-gene-1.20 maker-scaffold3095-augustus-gene-0.24 maker-scaffold3110-augustus-gene-0.16 maker-scaffold3139-snap-gene-0.11 maker-scaffold314-augustus-gene-0.24 maker-scaffold317-snap-gene-0.34 maker-scaffold3174-augustus-gene-1.19 maker-scaffold3210-augustus-gene-1.29 maker-scaffold3213-snap-gene-1.55 maker-scaffold3223-augustus-gene-1.57
maker-scaffold3227-snap-gene-0.39 maker-scaffold3280-snap-gene-0.40 maker-scaffold3285-augustus-gene-0.30 maker-scaffold3295-snap-gene-0.9 maker-scaffold330-augustus-gene-1.45 maker-scaffold3305-snap-gene-0.25 maker-scaffold332-snap-gene-2.27 maker-scaffold333-snap-gene-0.34 maker-scaffold3350-augustus-gene-0.32 maker-scaffold3355-snap-gene-0.29 maker-scaffold3360-augustus-gene-0.18 maker-scaffold3380-augustus-gene-0.29 maker-scaffold3395-augustus-gene-1.20 maker-scaffold3400-snap-gene-3.39 maker-scaffold3405-snap-gene-1.35 maker-scaffold3453-snap-gene-0.43 maker-scaffold346-augustus-gene-4.13 maker-scaffold3482-augustus-gene-0.32 maker-scaffold3548-augustus-gene-0.41 maker-scaffold3548-augustus-gene-1.52 maker-scaffold3550-snap-gene-2.47 maker-scaffold3590-snap-gene-0.38 maker-scaffold364-augustus-gene-1.35 maker-scaffold3654-augustus-gene-1.34 maker-scaffold3705-augustus-gene-3.44
maker-scaffold3707-augustus-gene-1.38 maker-scaffold372-augustus-gene-3.30 maker-scaffold372-snap-gene-2.41 maker-scaffold3730-snap-gene-1.12 maker-scaffold375-snap-gene-0.40 maker-scaffold3754-augustus-gene-0.37 maker-scaffold3772-augustus-gene-0.17 maker-scaffold3778-snap-gene-1.54 maker-scaffold3779-augustus-gene-0.16 maker-scaffold3790-snap-gene-0.33 maker-scaffold3803-augustus-gene-0.27 maker-scaffold3807-snap-gene-0.40 maker-scaffold3809-augustus-gene-1.45 maker-scaffold3838-augustus-gene-1.28 maker-scaffold3851-augustus-gene-1.44 maker-scaffold3856-augustus-gene-1.7 maker-scaffold3858-augustus-gene-1.19 maker-scaffold3859-augustus-gene-0.21 maker-scaffold387-snap-gene-0.41 maker-scaffold387-snap-gene-0.46 maker-scaffold3872-augustus-gene-0.13 maker-scaffold3901-augustus-gene-0.30 maker-scaffold3958-augustus-gene-2.26 maker-scaffold399-snap-gene-1.30 maker-scaffold4033-augustus-gene-1.16
maker-scaffold4053-augustus-gene-0.34 maker-scaffold4064-snap-gene-0.37 maker-scaffold4093-snap-gene-0.19 maker-scaffold4112-augustus-gene-0.19 maker-scaffold4184-augustus-gene-0.36 maker-scaffold4216-augustus-gene-1.37 maker-scaffold4321-augustus-gene-0.21 maker-scaffold4339-snap-gene-1.12 maker-scaffold4341-augustus-gene-0.15 maker-scaffold4361-snap-gene-0.18 maker-scaffold4371-augustus-gene-0.31 maker-scaffold442-snap-gene-0.53 maker-scaffold4431-augustus-gene-1.40 maker-scaffold4443-augustus-gene-1.21 maker-scaffold4445-augustus-gene-0.11 maker-scaffold446-augustus-gene-1.17 maker-scaffold4465-augustus-gene-0.30 maker-scaffold4490-augustus-gene-0.45 maker-scaffold4519-augustus-gene-1.36 maker-scaffold4520-snap-gene-1.34 maker-scaffold4564-snap-gene-0.44 maker-scaffold4569-augustus-gene-1.18 maker-scaffold458-augustus-gene-1.39 maker-scaffold4627-augustus-gene-2.28 maker-scaffold4661-augustus-gene-1.14
maker-scaffold4674-snap-gene-0.41 maker-scaffold468-snap-gene-1.23 maker-scaffold4687-snap-gene-1.51 maker-scaffold4690-augustus-gene-0.38 maker-scaffold4700-snap-gene-0.14 maker-scaffold4737-snap-gene-0.31 maker-scaffold477-snap-gene-0.7 maker-scaffold4779-augustus-gene-0.34 maker-scaffold4826-snap-gene-0.33 maker-scaffold489-augustus-gene-0.32 maker-scaffold489-augustus-gene-1.53 maker-scaffold489-snap-gene-1.60 maker-scaffold4893-augustus-gene-0.31 maker-scaffold490-snap-gene-1.42 maker-scaffold4907-augustus-gene-0.9 maker-scaffold4920-snap-gene-0.18 maker-scaffold4930-snap-gene-0.42 maker-scaffold4974-augustus-gene-0.33 maker-scaffold4986-snap-gene-0.25 maker-scaffold499-augustus-gene-0.22 maker-scaffold5003-snap-gene-0.23 maker-scaffold5029-augustus-gene-0.21 maker-scaffold5033-augustus-gene-0.16 maker-scaffold5042-augustus-gene-0.39 maker-scaffold5060-snap-gene-1.19
maker-scaffold5064-snap-gene-0.14 maker-scaffold509-snap-gene-1.34 maker-scaffold5130-augustus-gene-0.17 maker-scaffold5160-snap-gene-0.43 maker-scaffold5160-snap-gene-0.48 maker-scaffold521-augustus-gene-0.23 maker-scaffold5256-snap-gene-0.22 maker-scaffold5276-snap-gene-0.25 maker-scaffold528-augustus-gene-1.22 maker-scaffold5283-augustus-gene-0.37 maker-scaffold5283-augustus-gene-0.38 maker-scaffold5286-augustus-gene-0.53 maker-scaffold5289-augustus-gene-0.26 maker-scaffold5294-augustus-gene-0.32 maker-scaffold5298-augustus-gene-0.29 maker-scaffold5322-augustus-gene-1.39 maker-scaffold5329-augustus-gene-0.41 maker-scaffold5345-augustus-gene-1.31 maker-scaffold5368-augustus-gene-1.26 maker-scaffold5455-augustus-gene-0.18 maker-scaffold5479-snap-gene-0.9 maker-scaffold5486-augustus-gene-1.18 maker-scaffold553-augustus-gene-2.38 maker-scaffold5550-snap-gene-1.42 maker-scaffold5565-snap-gene-0.37
maker-scaffold5601-augustus-gene-0.35 maker-scaffold5619-snap-gene-0.44 maker-scaffold5635-augustus-gene-1.19 maker-scaffold5652-snap-gene-0.22 maker-scaffold5662-augustus-gene-0.31 maker-scaffold5674-snap-gene-0.40 maker-scaffold5681-augustus-gene-0.26 maker-scaffold5744-snap-gene-0.35 maker-scaffold5753-augustus-gene-1.40 maker-scaffold5816-augustus-gene-1.20 maker-scaffold5841-augustus-gene-1.42 maker-scaffold5856-augustus-gene-0.45 maker-scaffold5856-augustus-gene-0.49 maker-scaffold5862-snap-gene-0.36 maker-scaffold5878-augustus-gene-0.26 maker-scaffold5896-snap-gene-0.29 maker-scaffold5897-augustus-gene-0.32 maker-scaffold5907-snap-gene-1.48 maker-scaffold5913-snap-gene-0.38 maker-scaffold5960-augustus-gene-0.32 maker-scaffold599-augustus-gene-1.38 maker-scaffold6031-snap-gene-0.66 maker-scaffold6033-augustus-gene-0.25 maker-scaffold6033-augustus-gene-1.23 maker-scaffold6042-snap-gene-0.47
maker-scaffold6048-augustus-gene-1.34 maker-scaffold6066-augustus-gene-0.30 maker-scaffold6155-augustus-gene-0.20 maker-scaffold616-augustus-gene-1.33 maker-scaffold616-augustus-gene-1.36 maker-scaffold616-augustus-gene-3.34 maker-scaffold616-augustus-gene-3.35 maker-scaffold6192-augustus-gene-0.26 maker-scaffold6229-augustus-gene-1.29 maker-scaffold624-augustus-gene-1.34 maker-scaffold6245-augustus-gene-1.21 maker-scaffold6469-augustus-gene-0.36 maker-scaffold6469-snap-gene-0.39 maker-scaffold6472-snap-gene-1.31 maker-scaffold651-augustus-gene-0.37 maker-scaffold6510-augustus-gene-0.22 maker-scaffold6517-augustus-gene-1.18 maker-scaffold6518-snap-gene-0.40 maker-scaffold6529-augustus-gene-0.19 maker-scaffold6564-snap-gene-0.0 maker-scaffold6655-snap-gene-0.20 maker-scaffold6666-snap-gene-0.11 maker-scaffold6761-augustus-gene-0.21 maker-scaffold6774-augustus-gene-0.27 maker-scaffold686-augustus-gene-0.45
maker-scaffold6892-augustus-gene-0.18 maker-scaffold6897-augustus-gene-1.13 maker-scaffold6968-augustus-gene-0.26 maker-scaffold7069-augustus-gene-0.30 maker-scaffold7116-augustus-gene-0.22 maker-scaffold7159-snap-gene-0.24 maker-scaffold718-augustus-gene-0.46 maker-scaffold7202-snap-gene-0.40 maker-scaffold7223-snap-gene-0.16 maker-scaffold725-snap-gene-1.33 maker-scaffold7252-snap-gene-0.40 maker-scaffold7282-augustus-gene-0.55 maker-scaffold7286-augustus-gene-0.19 maker-scaffold733-augustus-gene-0.36 maker-scaffold7347-augustus-gene-2.17 maker-scaffold7356-augustus-gene-0.37 maker-scaffold7419-augustus-gene-0.22 maker-scaffold7427-augustus-gene-0.44 maker-scaffold7437-snap-gene-0.42 maker-scaffold7481-augustus-gene-0.18 maker-scaffold75-snap-gene-1.39 maker-scaffold75-snap-gene-1.42 maker-scaffold75-snap-gene-1.45 maker-scaffold7503-snap-gene-0.21 maker-scaffold754-snap-gene-0.31
maker-scaffold7545-snap-gene-1.9 maker-scaffold766-snap-gene-0.55 maker-scaffold7705-snap-gene-1.50 maker-scaffold7707-snap-gene-1.40 maker-scaffold7726-snap-gene-0.12 maker-scaffold7734-snap-gene-0.15 maker-scaffold774-augustus-gene-0.43 maker-scaffold7782-snap-gene-0.19 maker-scaffold781-augustus-gene-1.37 maker-scaffold7823-snap-gene-0.42 maker-scaffold783-snap-gene-0.33 maker-scaffold7842-augustus-gene-2.40 maker-scaffold7847-augustus-gene-0.25 maker-scaffold786-snap-gene-2.28 maker-scaffold7878-augustus-gene-0.44 maker-scaffold791-snap-gene-0.27 maker-scaffold7968-augustus-gene-1.33 maker-scaffold803-augustus-gene-1.60 maker-scaffold8062-augustus-gene-0.37 maker-scaffold8075-augustus-gene-0.16 maker-scaffold8089-augustus-gene-0.48 maker-scaffold8094-augustus-gene-0.15 maker-scaffold8096-augustus-gene-0.42 maker-scaffold8135-snap-gene-0.14 maker-scaffold815-augustus-gene-2.21
maker-scaffold816-augustus-gene-0.33 maker-scaffold8228-augustus-gene-0.31 maker-scaffold8261-snap-gene-0.34 maker-scaffold8290-snap-gene-0.28 maker-scaffold8297-augustus-gene-0.7 maker-scaffold8330-augustus-gene-0.5 maker-scaffold8352-augustus-gene-1.18 maker-scaffold8358-augustus-gene-0.18 maker-scaffold8372-snap-gene-1.18 maker-scaffold8421-snap-gene-0.27 maker-scaffold8427-snap-gene-0.5 maker-scaffold8451-snap-gene-0.34 maker-scaffold8466-augustus-gene-0.41 maker-scaffold8505-snap-gene-0.25 maker-scaffold8544-snap-gene-0.38 maker-scaffold8568-augustus-gene-0.8 maker-scaffold8601-snap-gene-1.11 maker-scaffold861-snap-gene-0.20 maker-scaffold8705-augustus-gene-0.22 maker-scaffold8721-augustus-gene-0.2 maker-scaffold9016-snap-gene-0.33 maker-scaffold9047-augustus-gene-0.11 maker-scaffold9047-snap-gene-0.15 maker-scaffold9087-snap-gene-1.20 maker-scaffold9119-snap-gene-0.49
maker-scaffold926-snap-gene-0.34 maker-scaffold9358-snap-gene-0.39 maker-scaffold9418-snap-gene-0.40 maker-scaffold9469-snap-gene-0.20 maker-scaffold9472-augustus-gene-0.29 maker-scaffold9480-augustus-gene-0.20 maker-scaffold9608-snap-gene-0.33 maker-scaffold9623-augustus-gene-0.29 maker-scaffold968-augustus-gene-0.29 maker-scaffold9689-augustus-gene-0.16 maker-scaffold973-augustus-gene-3.37 maker-scaffold9896-augustus-gene-1.38 maker-scaffold990-snap-gene-0.43 maker-scaffold993-snap-gene-1.9 maker-scaffold9952-augustus-gene-0.13 maker-scaffold9975-augustus-gene-0.47 snap_masked-C8477825-abinit-gene-0.1 snap_masked-C8480515-abinit-gene-0.0 snap_masked-C8533791-abinit-gene-0.2 snap_masked-scaffold10065-abinit-gene-0.8 snap_masked-scaffold10125-abinit-gene-0.16 snap_masked-scaffold10250-abinit-gene-0.15 snap_masked-scaffold1039-abinit-gene-3.37 snap_masked-scaffold10520-abinit-gene-0.5 snap_masked-scaffold1522-abinit-gene-1.9
snap_masked-scaffold1543-abinit-gene-0.27 snap_masked-scaffold18522-abinit-gene-0.1 snap_masked-scaffold1946-abinit-gene-0.26 snap_masked-scaffold20233-abinit-gene-0.5 snap_masked-scaffold2092-abinit-gene-0.22 snap_masked-scaffold21-abinit-gene-3.24 snap_masked-scaffold2205-abinit-gene-1.24 snap_masked-scaffold2397-abinit-gene-1.26 snap_masked-scaffold2616-abinit-gene-1.17 snap_masked-scaffold2636-abinit-gene-2.29 snap_masked-scaffold2638-abinit-gene-1.17 snap_masked-scaffold2728-abinit-gene-0.11 snap_masked-scaffold2778-abinit-gene-1.7 snap_masked-scaffold2957-abinit-gene-0.11 snap_masked-scaffold3028-abinit-gene-0.20 snap_masked-scaffold3389-abinit-gene-1.11 snap_masked-scaffold3401-abinit-gene-0.0 snap_masked-scaffold3456-abinit-gene-0.11 snap_masked-scaffold3651-abinit-gene-1.4 snap_masked-scaffold378-abinit-gene-0.12 snap_masked-scaffold3958-abinit-gene-3.18 snap_masked-scaffold4022-abinit-gene-0.15 snap_masked-scaffold4723-abinit-gene-1.23 snap_masked-scaffold4959-abinit-gene-2.24 snap_masked-scaffold5-abinit-gene-0.13
snap_masked-scaffold532-abinit-gene-0.11 snap_masked-scaffold5322-abinit-gene-1.26 snap_masked-scaffold5350-abinit-gene-0.24 snap_masked-scaffold5804-abinit-gene-0.41 snap_masked-scaffold5804-abinit-gene-1.31 snap_masked-scaffold5884-abinit-gene-1.32 snap_masked-scaffold6210-abinit-gene-0.11 snap_masked-scaffold624-abinit-gene-1.20 snap_masked-scaffold630-abinit-gene-2.24 snap_masked-scaffold683-abinit-gene-0.35 snap_masked-scaffold7180-abinit-gene-0.15 snap_masked-scaffold7205-abinit-gene-1.14 snap_masked-scaffold7499-abinit-gene-0.11 snap_masked-scaffold7619-abinit-gene-0.30 snap_masked-scaffold7631-abinit-gene-1.26 snap_masked-scaffold8-abinit-gene-0.19 snap_masked-scaffold803-abinit-gene-1.34 snap_masked-scaffold8062-abinit-gene-0.22 snap_masked-scaffold8105-abinit-gene-0.11 snap_masked-scaffold822-abinit-gene-0.19 snap_masked-scaffold8372-abinit-gene-0.22 snap_masked-scaffold8478-abinit-gene-0.37 snap_masked-scaffold8505-abinit-gene-0.8 snap_masked-scaffold854-abinit-gene-0.31 snap_masked-scaffold8941-abinit-gene-0.6
snap_masked-scaffold968-abinit-gene-0.20

Regulon: maker-scaffold6101-augustus-gene-0.15 targets
